A KEGG organism pathway
Organism: Burkholderia stagnalis (Prokaryotes > Bacteria > Betaproteobacteria > Burkholderia)
Genes are placed on KEGG's reference pathway by orthology. The organism may not use every step.

Reactions
Phosphoenolpyruvate <=> 3-Phosphonopyruvate (R00661, EC 5.4.2.9). Catalysed by phosphoenolpyruvate phosphomutase: WT74_17330, WT74_25015.
3-Phosphonopyruvate => Phosphonoacetaldehyde. 3-Phosphonopyruvate <=> Phosphonoacetaldehyde + CO2 (R04053, EC 4.1.1.82). Catalysed by phosphonopyruvate decarboxylase: WT74_25010.
Phosphonoacetaldehyde => Phosphonoacetate. Phosphonoacetaldehyde + NAD+ + H2O <=> Phosphonoacetate + NADH + H+ (R04251, EC 1.2.1.-). Catalysed by phosphonoacetaldehyde dehydrogenase: WT74_16570, WT74_31350.
Phosphonoacetate => Acetate. Phosphonoacetate + H2O <=> Acetate + Orthophosphate (R00318, EC 3.11.1.2). Catalysed by phosphonoacetate hydrolase: WT74_16575, WT74_31355.
2-Aminoethylphosphonate => Phosphonoacetaldehyde. 2-Aminoethylphosphonate + Pyruvate <=> Phosphonoacetaldehyde + L-Alanine (R04152, EC 2.6.1.37). Catalysed by 2-aminoethylphosphonate-pyruvate transaminase: WT74_25005, WT74_31380.

Name of this pathway: Phosphonate and phosphinate metabolism - Burkholderia stagnalis
KEGG pathway bstg00440
Class: Metabolism > Metabolism of other amino acids
